# Arginine and proline metabolism - Kyrpidia spormannii
KEGG pathway kyr00330
Organism: Kyrpidia spormannii (Prokaryotes > Bacteria > Bacilli > Kyrpidia)
The steps and any description are KEGG's general ones. This genome's genes are matched to them by orthology.
Class: Metabolism > Amino acid metabolism

Polyamine biosynthesis, arginine => agmatine => putrescine => spermidine (module M00133, complete in this genome):
Step 1: L-Arginine => Agmatine. L-Arginine <=> Agmatine + CO2 (R00566, EC 4.1.1.19). Catalysed by arginine decarboxylase: CVV65_15795; arginine decarboxylase: CVV65_03890.
Step 2: Agmatine => Putrescine. Agmatine + H2O <=> Putrescine + Urea (R01157, EC 3.5.3.11). Catalysed by agmatinase: speB (CVV65_01305), speB (CVV65_08470), speB (CVV65_16245).
Step 3: New starting compound: S-Adenosyl-L-methionine => S-Adenosylmethioninamine. S-Adenosyl-L-methionine + H+ <=> S-Adenosylmethioninamine + CO2 (R00178, EC 4.1.1.50). Catalysed by S-adenosylmethionine decarboxylase: CVV65_11750.
Step 4: S-Adenosylmethioninamine + Putrescine => Spermidine. S-Adenosylmethioninamine + Putrescine <=> 5'-Methylthioadenosine + Spermidine (R01920, EC 2.5.1.16). Catalysed by spermidine synthase: CVV65_03680, CVV65_16250.

Proline metabolism (module M00972, complete in this genome):
Step 1: L-Ornithine <=> L-Glutamate 5-semialdehyde. L-Ornithine + 2-Oxoglutarate <=> L-Glutamate 5-semialdehyde + L-Glutamate (R00667, EC 2.6.1.13). Catalysed by ornithine--oxo-acid transaminase: CVV65_06655.
Step 2: L-Glutamate 5-semialdehyde <=> (S)-1-Pyrroline-5-carboxylate. L-Glutamate 5-semialdehyde <=> (S)-1-Pyrroline-5-carboxylate + H2O (R03314). Non-enzymatic.
Step 3: (S)-1-Pyrroline-5-carboxylate <=> L-Proline. L-Proline + NAD+ <=> (S)-1-Pyrroline-5-carboxylate + NADH + H+ (R01248, EC 1.5.1.2). Catalysed by pyrroline-5-carboxylate reductase: proC (CVV65_04525). Alternatively: L-Proline + NADP+ <=> (S)-1-Pyrroline-5-carboxylate + NADPH + H+ (R01251, EC 1.5.1.2). Catalysed by pyrroline-5-carboxylate reductase: proC.
Step 4: L-Proline => (S)-1-Pyrroline-5-carboxylate. L-Proline + Quinone <=> (S)-1-Pyrroline-5-carboxylate + Hydroquinone (R01253, EC 1.5.5.2). Catalysed by proline dehydrogenase: CVV65_01510.

Proline biosynthesis, glutamate => proline (module M00015, complete in this genome):
Step 1: L-Glutamate => L-Glutamyl 5-phosphate. ATP + L-Glutamate <=> ADP + L-Glutamyl 5-phosphate (R00239, EC 2.7.2.11). Catalysed by glutamate 5-kinase: proB (CVV65_11495).
Step 2: L-Glutamyl 5-phosphate => L-Glutamate 5-semialdehyde. L-Glutamate 5-semialdehyde + Orthophosphate + NADP+ <=> L-Glutamyl 5-phosphate + NADPH + H+ (R03313, EC 1.2.1.41). Catalysed by glutamate-5-semialdehyde dehydrogenase: CVV65_11490.
Step 3: L-Glutamate 5-semialdehyde <=> (S)-1-Pyrroline-5-carboxylate. L-Glutamate 5-semialdehyde <=> (S)-1-Pyrroline-5-carboxylate + H2O (R03314). Non-enzymatic.
Step 4: (S)-1-Pyrroline-5-carboxylate <=> L-Proline. Reaction R01251 (proC), as in step 3 of module M00972.

Further reactions:
N4-Acetylaminobutanal => 4-Acetamidobutanoate. N4-Acetylaminobutanal + NAD+ + H2O <=> 4-Acetamidobutanoate + NADH + H+ (R05050, EC 1.2.1.3). Catalysed by aldehyde dehydrogenase (NAD+): CVV65_10965.
L-Glutamate 5-semialdehyde => L-Glutamate. L-Glutamate 5-semialdehyde + NADP+ + H2O <=> L-Glutamate + NADPH + H+ (R13148, EC 1.2.1.88). Catalysed by 1-pyrroline-5-carboxylate dehydrogenase: pruA (CVV65_01505), pruA (CVV65_04030).
L-Arginine => L-Ornithine. L-Arginine + H2O <=> L-Ornithine + Urea (R00551, EC 3.5.3.1). Catalysed by arginase: rocF (CVV65_00980).
4-Guanidinobutanamide => 4-Guanidinobutanoate. 4-Guanidinobutanamide + H2O <=> 4-Guanidinobutanoate + Ammonia (R03180, EC 3.5.1.4). Catalysed by amidase: CVV65_06220, CVV65_09455, amiE (CVV65_13795), amiE (CVV65_14260).
5-Guanidino-2-oxopentanoate => 4-Guanidinobutanal. 5-Guanidino-2-oxopentanoate <=> 4-Guanidinobutanal + CO2 (R03178, EC 4.1.1.75). Catalysed by 5-guanidino-2-oxopentanoate decarboxylase: CVV65_12220.
N-Carbamoylputrescine => Putrescine. N-Carbamoylputrescine + H2O <=> Putrescine + CO2 + Ammonia (R01152, EC 3.5.1.53). Catalysed by N-carbamoylputrescine amidase: CVV65_14920.
4-Aminobutyraldehyde => 4-Aminobutanoate. 4-Aminobutyraldehyde + NADP+ + H2O <=> 4-Aminobutanoate + NADPH + H+ (R01986, EC 1.2.1.3). Catalysed by aldehyde dehydrogenase (NAD+): CVV65_10965.
4-Aminobutyraldehyde => 4-Aminobutanoate. 4-Aminobutyraldehyde + NAD+ + H2O <=> 4-Aminobutanoate + NADH + H+ (R02549, EC 1.2.1.3). Catalysed by aldehyde dehydrogenase (NAD+): CVV65_10965.
Putrescine => 4-Aminobutyraldehyde. Putrescine + 2-Oxoglutarate <=> 4-Aminobutyraldehyde + L-Glutamate (R01155, EC 2.6.1.82). Catalysed by putrescine aminotransferase: CVV65_04395, CVV65_08475, CVV65_11410.
N-Methylhydantoin <=> N-Carbamoylsarcosine. ATP + N-Methylhydantoin + 2 H2O <=> ADP + Orthophosphate + N-Carbamoylsarcosine (R03187, EC 3.5.2.14). Catalysed by N-methylhydantoinase A: CVV65_14500, CVV65_16070; N-methylhydantoinase B: CVV65_14495.
L-Glutamate 5-semialdehyde => L-Glutamate. L-Glutamate 5-semialdehyde + NAD+ + H2O <=> L-Glutamate + NADH + H+ (R00245, EC 1.2.1.88). Catalysed by 1-pyrroline-5-carboxylate dehydrogenase: pruA.
(S)-1-Pyrroline-5-carboxylate => L-Glutamate. (S)-1-Pyrroline-5-carboxylate + NAD+ + 2 H2O <=> L-Glutamate + NADH + H+ (R00707, EC 1.2.1.88). Catalysed by 1-pyrroline-5-carboxylate dehydrogenase: pruA.
L-1-Pyrroline-3-hydroxy-5-carboxylate => Hydroxyproline. Hydroxyproline + NAD+ <=> L-1-Pyrroline-3-hydroxy-5-carboxylate + NADH + H+ (R03291, EC 1.5.1.2). Catalysed by pyrroline-5-carboxylate reductase: proC.
L-1-Pyrroline-3-hydroxy-5-carboxylate => Hydroxyproline. Hydroxyproline + NADP+ <=> L-1-Pyrroline-3-hydroxy-5-carboxylate + NADPH + H+ (R03293, EC 1.5.1.2). Catalysed by pyrroline-5-carboxylate reductase: proC.
L-4-Hydroxyglutamate semialdehyde => L-erythro-4-Hydroxyglutamate. L-erythro-4-Hydroxyglutamate + NADH + H+ <=> L-4-Hydroxyglutamate semialdehyde + NAD+ + H2O (R05051, EC 1.2.1.88). Catalysed by 1-pyrroline-5-carboxylate dehydrogenase: pruA.
L-erythro-4-Hydroxyglutamate => (4R)-4-Hydroxy-2-oxoglutarate. L-erythro-4-Hydroxyglutamate + 2-Oxoglutarate <=> (4R)-4-Hydroxy-2-oxoglutarate + L-Glutamate (R05052, EC 2.6.1.1). Catalysed by aspartate aminotransferase: CVV65_16260.
L-1-Pyrroline-3-hydroxy-5-carboxylate => L-erythro-4-Hydroxyglutamate. L-1-Pyrroline-3-hydroxy-5-carboxylate + NAD+ + 2 H2O <=> L-erythro-4-Hydroxyglutamate + NADH + H+ (R04444, EC 1.2.1.88). Catalysed by 1-pyrroline-5-carboxylate dehydrogenase: pruA.
L-1-Pyrroline-3-hydroxy-5-carboxylate => L-erythro-4-Hydroxyglutamate. L-1-Pyrroline-3-hydroxy-5-carboxylate + NADP+ + 2 H2O <=> L-erythro-4-Hydroxyglutamate + NADPH + H+ (R04445, EC 1.2.1.88). Catalysed by 1-pyrroline-5-carboxylate dehydrogenase: pruA.
Peptide => L-Proline. Peptide + H2O <=> L-Proline + Peptide (R00135, EC 3.4.11.5). Catalysed by proline iminopeptidase: CVV65_09460.

Modules complete in this genome:
Polyamine biosynthesis, arginine => agmatine => putrescine => spermidine (M00133)
Proline biosynthesis, glutamate => proline (M00015)
Proline degradation, proline => glutamate (M00970)
Proline metabolism (M00972)
